# Cell cycle organisation > organellar DNA replication > DNA recombination

Organism: Punica granatum
Source: MapMan bin assignment (PLAZA 5.0)

Cell cycle organisation > organellar DNA replication > DNA recombination > recombination mediator (Whirly) (2):
PGR044G1279, PGR119G0719

Cell cycle organisation > organellar DNA replication > DNA recombination > recombination mediator (RAD52) (2):
PGR102G2374, PGR119G1480

Cell cycle organisation > organellar DNA replication > DNA recombination > Holliday junction resolvase (MOC1) (1):
- PGR102G2739

Identifier: 13.5.7
Parent bin: Cell cycle organisation > organellar DNA replication
Child terms with annotated genes: Cell cycle organisation > organellar DNA replication > DNA recombination > recombination mediator (Whirly) (2); Cell cycle organisation > organellar DNA replication > DNA recombination > recombination mediator (RAD52) (2); Cell cycle organisation > organellar DNA replication > DNA recombination > Holliday junction resolvase (MOC1) (1)
